Histidine metabolism - Solanum tuberosum (potato)
KEGG pathway sot00340
Organism: Solanum tuberosum (potato) (Eukaryotes > Plants > Eudicots > Nightshade family)
The steps and any description are KEGG's general ones. This genome's genes are matched to them by orthology.
Class: Metabolism > Amino acid metabolism

Histidine biosynthesis, PRPP => histidine (module M00026, complete in this genome)
(1) 5-Phospho-alpha-D-ribose 1-diphosphate <=> 1-(5-Phospho-D-ribosyl)-ATP. 1-(5-Phospho-D-ribosyl)-ATP + Diphosphate <=> ATP + 5-Phospho-alpha-D-ribose 1-diphosphate (R01071, EC 2.4.2.17). Catalysed by ATP phosphoribosyltransferase: 102596899.
(2) 1-(5-Phospho-D-ribosyl)-ATP => Phosphoribosyl-AMP. 1-(5-Phospho-D-ribosyl)-ATP + H2O <=> Phosphoribosyl-AMP + Diphosphate (R04035, EC 3.6.1.31). Catalysed by phosphoribosyl-AMP cyclohydrolase / phosphoribosyl-ATP pyrophosphohydrolase: 107061051.
(3) Phosphoribosyl-AMP => 5-(5-Phospho-D-ribosylaminoformimino)-1-(5-phosphoribosyl)-imidazole-4-carboxamide. Phosphoribosyl-AMP + H2O <=> 5-(5-Phospho-D-ribosylaminoformimino)-1-(5-phosphoribosyl)-imidazole-4-carboxamide (R04037, EC 3.5.4.19). Catalysed by phosphoribosyl-AMP cyclohydrolase / phosphoribosyl-ATP pyrophosphohydrolase: 107061051.
(4) 5-(5-Phospho-D-ribosylaminoformimino)-1-(5-phosphoribosyl)-imidazole-4-carboxamide <=> N-(5'-Phospho-D-1'-ribulosylformimino)-5-amino-1-(5''-phospho-D-ribosyl)-4-imidazolecarboxamide (R04640, EC 5.3.1.16). Catalysed by phosphoribosylformimino-5-aminoimidazole carboxamide ribotide isomerase: 102583281.
(5) N-(5'-Phospho-D-1'-ribulosylformimino)-5-amino-1-(5''-phospho-D-ribosyl)-4-imidazolecarboxamide => D-erythro-1-(Imidazol-4-yl)glycerol 3-phosphate. N-(5'-Phospho-D-1'-ribulosylformimino)-5-amino-1-(5''-phospho-D-ribosyl)-4-imidazolecarboxamide + L-Glutamine <=> D-erythro-1-(Imidazol-4-yl)glycerol 3-phosphate + 1-(5'-Phosphoribosyl)-5-amino-4-imidazolecarboxamide + L-Glutamate (R04558, EC 4.3.2.10). Catalysed by imidazole glycerol-phosphate synthase: 102604045.
(6) D-erythro-1-(Imidazol-4-yl)glycerol 3-phosphate => 3-(Imidazol-4-yl)-2-oxopropyl phosphate. D-erythro-1-(Imidazol-4-yl)glycerol 3-phosphate <=> 3-(Imidazol-4-yl)-2-oxopropyl phosphate + H2O (R03457, EC 4.2.1.19). Catalysed by imidazoleglycerol-phosphate dehydratase: 102580346.
(7) 3-(Imidazol-4-yl)-2-oxopropyl phosphate <=> L-Histidinol phosphate. L-Histidinol phosphate + 2-Oxoglutarate <=> 3-(Imidazol-4-yl)-2-oxopropyl phosphate + L-Glutamate (R03243, EC 2.6.1.9). Catalysed by histidinol-phosphate aminotransferase: 102597587.
(8) L-Histidinol phosphate => L-Histidinol. L-Histidinol phosphate + H2O <=> L-Histidinol + Orthophosphate (R03013, EC 3.1.3.15). Catalysed by inositol-phosphate phosphatase / L-galactose 1-phosphate phosphatase / histidinol-phosphatase: 102589172, 107060700.
(9) L-Histidinol => L-Histidinal. L-Histidinol + NAD+ <=> L-Histidinal + NADH + H+ (R03012, EC 1.1.1.23). Catalysed by histidinol dehydrogenase: 102590460.
(10) L-Histidinal => L-Histidine. L-Histidinal + H2O + NAD+ <=> L-Histidine + NADH + H+ (R01163, EC 1.1.1.23). Catalysed by histidinol dehydrogenase: 102590460.

Further reactions
- Imidazole-4-acetaldehyde => Imidazole-4-acetate. Imidazole-4-acetaldehyde + NAD+ + H2O <=> Imidazole-4-acetate + NADH + H+ (R04065, EC 1.2.1.3). Catalysed by aldehyde dehydrogenase (NAD+): 102591315, 102591095, 102587253, 102601322, 102588058, 102597448, 102596127, 102600419; aldehyde dehydrogenase family 7 member A1: 102598345.
- Carnosine => beta-Alanyl-N(pi)-methyl-L-histidine. S-Adenosyl-L-methionine + Carnosine <=> S-Adenosyl-L-homocysteine + beta-Alanyl-N(pi)-methyl-L-histidine (R02144, EC 2.1.1.22). Catalysed by carnosine N-methyltransferase: 102600462.

Modules complete in this genome
- Histidine biosynthesis, PRPP => histidine (M00026)
